Organism: Petunia axillaris
Source: MapMan bin assignment (PLAZA 5.0)

Genes assigned to this bin (2):
- Peaxi162Scf00086g00329
- Peaxi162Scf00086g00133

MapMan bin: Protein translocation > endoplasmic reticulum > co-translational insertion system > SRP (signal recognition particle) receptor complex > component SR-beta
Identifier: 23.3.1.2.2
Parent bin: Protein translocation > endoplasmic reticulum > co-translational insertion system > SRP (signal recognition particle) receptor complex
